One subsystem of EMBL GEMs Criblamydia sequanensis CRIB 18, a genome-scale metabolic model of Criblamydia sequanensis CRIB 18: 10 reactions and 11 genes.
The model file names no subsystems; reactions are grouped by the subsystem or pathway that their identifiers have in BiGG, VMH, KEGG or MetaCyc, so a group may be only a fragment of its pathway.

- ATP [cytosol] + H2O [cytosol] + Calcium [extracellular space] => ADP [cytosol] + Calcium [cytosol] + H+ [cytosol] + Phosphate [cytosol]. Calcium transport via ABC system (EC 3.6.3.8), encoded by WP_041018390.1.
- 4 H+ [cytosol] + 0.5 O2 [cytosol] + Ubiquinol-8 [cytosol] => H2O [cytosol] + Ubiquinone-8 [cytosol] + 4 H+ [periplasm]. Cytochrome oxidase bo3 (ubiquinol-8: 4 protons) (periplasm), encoded by WP_041018783.1 and WP_041018784.1 and WP_041018785.1 and WP_053332063.1.
- H+ + Menaquinone 8 + Nicotinamide adenine dinucleotide - reduced => Menaquinol 8 + Nicotinamide adenine dinucleotide in the cytosol. NADH dehydrogenase (menaquinone-8 & 0 protons), encoded by WP_053331954.1.
- H+ + Nicotinamide adenine dinucleotide - reduced + Ubiquinone-8 => Nicotinamide adenine dinucleotide + Ubiquinol-8 in the cytosol. NADH dehydrogenase (ubiquinone-8 ), encoded by WP_053331954.1.
- H+ + Nicotinamide adenine dinucleotide phosphate - reduced + Ubiquinone-8 => Nicotinamide adenine dinucleotide phosphate + Ubiquinol-8 in the cytosol. NADPH Quinone Reductase (Ubiquinone-8), encoded by WP_041018474.1.
- Nicotinamide adenine dinucleotide + Nicotinamide adenine dinucleotide phosphate - reduced => Nicotinamide adenine dinucleotide - reduced + Nicotinamide adenine dinucleotide phosphate in the cytosol. NAD transhydrogenase (EC 1.6.1.3), encoded by WP_041017591.1.
- H+ + Nicotinamide adenine dinucleotide phosphate - reduced + Ubiquinone => Nicotinamide adenine dinucleotide phosphate + Ubiquinol in the cytosol. QRr, encoded by WP_041018698.1.
- H+ + Nicotinamide adenine dinucleotide phosphate - reduced + Oxidized thioredoxin => Nicotinamide adenine dinucleotide phosphate + Reduced thioredoxin in the cytosol. Thioredoxin reductase (NADPH) (EC 1.8.1.9), encoded by WP_041016788.1 or (WP_041016526.1 and WP_041016788.1).
- 2-Demethylmenaquinone 8 + H+ + Nicotinamide adenine dinucleotide - reduced => 2-Demethylmenaquinol 8 + Nicotinamide adenine dinucleotide in the cytosol. NADH dehydrogenase (demethylmenaquinone-8 & 0 protons), encoded by WP_053331954.1.
- 2-Demethylmenaquinol 8 [cytosol] + H+ [extracellular space] + Trimethylamine N-oxide [extracellular space] => 2-Demethylmenaquinone 8 [cytosol] + H2O [extracellular space] + Trimethylamine [extracellular space]. Trimethylamine N-oxide reductase (demethylmenaquinol 8), no gene assigned.

Subsystem: Oxidative Phosphorylation